Organism: Paenibacillus amylolyticus. Proteins placed by automatic annotation (unreviewed entries).

Sub-pathway: L-serine from 3-phospho-D-glycerate
Step 1 of 3: phosphoglycerate dehydrogenase (EC 1.1.1.95); 2-oxoglutarate reductase (EC 1.1.1.399). Genes: EC604_20690 (A0A5M9WXT2)
  (2R)-3-phosphoglycerate + NAD(+) = 3-phosphooxypyruvate + NADH + H(+) [RHEA:12641]
  (R)-2-hydroxyglutarate + NAD(+) = 2-oxoglutarate + NADH + H(+) [RHEA:49612]
Step 2 of 3: phosphoserine transaminase (EC 2.6.1.52). Genes: serC (EC604_15410, A0A5M9WUM7)
  O-phospho-L-serine + 2-oxoglutarate = 3-phosphooxypyruvate + L-glutamate [RHEA:14329]
  4-(phosphooxy)-L-threonine + 2-oxoglutarate = (R)-3-hydroxy-2-oxo-4-phosphooxybutanoate + L-glutamate [RHEA:16573]

Pathway: L-serine biosynthesis (amino-acid biosynthesis) in Paenibacillus amylolyticus.
